# Nitrogen metabolism - Streptomyces glycanivorans
KEGG pathway sgly00910
Organism: Streptomyces glycanivorans (Prokaryotes > Bacteria > Actinomycetota > Streptomyces)
Derived from the reference map by orthology, which does not show that the pathway is active here.
Only part of this genome's gene assignments is listed here.
Class: Metabolism > Energy metabolism

The biological process of the nitrogen cycle is a complex interplay among different microorganisms catalyzing different reactions, where nitrogen is found in various oxidation states ranging from +5 in nitrate to -3 in ammonia. The core nitrogen cycle involves four reduction pathways and two oxidation pathways. Nitrogen fixation is the process of reducing atmospheric molecular nitrogen to ammonia, a biologically useful reduced form incorporated into amino acids and other vital compounds. The ability of fixing atmospheric nitrogen by the nitrogenase enzyme complex is present in restricted prokaryotes (diazotrophs). The other reduction pathways are assimilatory nitrate reduction and dissimilatory nitrate reduction both for conversion to ammonia, and denitrification. Denitrification is a respiration in which nitrate or nitrite is reduced as a terminal electron acceptor under low oxygen or anoxic conditions, producing gaseous nitrogen compounds (N2, NO and N2O) to the atmosphere. The two oxidation pathways are nitrification and anaerobic ammonium oxidation (anammox). Nitrification is the oxidation of ammonia (NH3) with oxygen into nitrite followed by the oxidation of nitrite into nitrate. The first step is performed by ammonia-oxidizing microorganisms (e.g., Nitrosomonas and Nitrosococcus) and the second step by nitrite-oxidizing microorganisms (e.g., Nitrobacter). Anammox is a biochemical process of oxidizing ammonium (NH4+) into dinitrogen gas (N2) using nitrite as an electron acceptor. It occurs in the anammoxosome, a membrane bound compartment inside the cytoplasm, of anammox bacteria (e.g., Planctomycetes).

Reactions:
  Nitrite => Ammonia. Ammonia + 3 NAD+ + 2 H2O <=> Nitrite + 3 NADH + 3 H+ (R00787, EC 1.7.1.15). Catalysed by nitrite reductase (NADH) large subunit: nirB (P8A20_24650); nitrite reductase (NADH) small subunit: nirD (P8A20_24645).
  L-Glutamate <=> Ammonia. L-Glutamate + NAD+ + H2O <=> 2-Oxoglutarate + Ammonia + NADH + H+ (R00243, EC 1.4.1.3). Catalysed by glutamate dehydrogenase (NAD(P)+): P8A20_28290.
  L-Glutamate <=> Ammonia. L-Glutamate + NADP+ + H2O <=> 2-Oxoglutarate + Ammonia + NADPH + H+ (R00248, EC 1.4.1.13, 1.4.1.3, 1.4.1.4). Catalysed by glutamate dehydrogenase (NAD(P)+): P8A20_28290; glutamate dehydrogenase (NADP+): gdhA (P8A20_13285); glutamate synthase (NADPH) large chain: gltB (P8A20_27625).
  L-Glutamine => L-Glutamate. 2 L-Glutamate + NADP+ <=> L-Glutamine + 2-Oxoglutarate + NADPH + H+ (R00114, EC 1.4.1.13). Catalysed by glutamate synthase (NADPH) large chain: gltB.

Other genes on the map:
  P8A20_22100: NarK/NasA family nitrate transporter [K02575]
  P8A20_25555: MFS transporter [K02575]
